Organism: Rhynchosporium agropyri. Proteins placed by automatic annotation (unreviewed entries).

Sub-pathway: L-glutamate from L-proline
Step 2 of 2: L-glutamate gamma-semialdehyde dehydrogenase (EC 1.2.1.88). Genes: RAG0_11462 (A0A1E1L4G7)
  L-glutamate 5-semialdehyde + NAD(+) + H2O = L-glutamate + NADH + 2 H(+) [RHEA:30235]

Pathway: L-proline degradation into L-glutamate (amino-acid degradation) in Rhynchosporium agropyri.
